Organism: Chara braunii
Source: MapMan bin assignment (PLAZA 5.0)

Genes assigned to this bin (1):
- CBR_g28654

MapMan bin: Nutrient uptake > sulfur assimilation > sulfate assimilation > adenosine phosphosulfate kinase (APK)
Identifier: 25.2.1.2
Parent bin: Nutrient uptake > sulfur assimilation > sulfate assimilation
